Regulon: ORGLA12G0199900 targets
Species: Oryza glaberrima
Database: PlantRegMap
Method: promoter motif matches that lie in conserved elements or pass the FunTFBS conservation filter

Targets with a functional binding site (FunTFBS) (39):
ORGLA01G0392700, EPlOGLG00000031836, ORGLA03G0120600, EPlOGLG00000040964, ORGLA10G0157300, EPlOGLG00000033298, ORGLA12G0118500, EPlOGLG00000020083, EPlOGLG00000018849, EPlOGLG00000006922, ORGLA04G0103600, ORGLA01G0332000, EPlOGLG00000031564, EPlOGLG00000015535, ORGLA05G0046600, ORGLA07G0035200, ORGLA08G0136800, EPlOGLG00000007411, ORGLA02G0024200, EPlOGLG00000003245, ORGLA06G0265200, ORGLA11G0190400, EPlOGLG00000024587, EPlOGLG00000030154, ORGLA01G0096600,
EPlOGLG00000000811, ORGLA12G0099800, ORGLA03G0090600, EPlOGLG00000002309, EPlOGLG00000027817, ORGLA04G0166600, EPlOGLG00000002107, ORGLA01G0297400, EPlOGLG00000001266, EPlOGLG00000002289, EPlOGLG00000001783, EPlOGLG00000019910, EPlOGLG00000018596, EPlOGLG00000026486

Targets with a motif in a conserved element (194):
EPlOGLG00000000729, EPlOGLG00000002643, EPlOGLG00000002882, EPlOGLG00000003179, EPlOGLG00000004245, EPlOGLG00000004343, EPlOGLG00000005059, EPlOGLG00000005168, EPlOGLG00000005515, EPlOGLG00000005934, EPlOGLG00000007001, EPlOGLG00000007103, EPlOGLG00000007336, EPlOGLG00000007602, EPlOGLG00000008435, EPlOGLG00000008540, EPlOGLG00000008644, EPlOGLG00000008748, EPlOGLG00000008809, EPlOGLG00000008820, EPlOGLG00000008848, EPlOGLG00000009204, EPlOGLG00000009267, EPlOGLG00000009403, EPlOGLG00000011206,
EPlOGLG00000012360, EPlOGLG00000012906, EPlOGLG00000013021, EPlOGLG00000014985, EPlOGLG00000015414, EPlOGLG00000015661, EPlOGLG00000015904, EPlOGLG00000015956, EPlOGLG00000016237, EPlOGLG00000016414, EPlOGLG00000016716, EPlOGLG00000017514, EPlOGLG00000017640, EPlOGLG00000019018, EPlOGLG00000019103, EPlOGLG00000020068, EPlOGLG00000020222, EPlOGLG00000020675, EPlOGLG00000020809, EPlOGLG00000021129, EPlOGLG00000021130, EPlOGLG00000021419, EPlOGLG00000021728, EPlOGLG00000021798, EPlOGLG00000021808,
EPlOGLG00000021830, EPlOGLG00000022303, EPlOGLG00000023212, EPlOGLG00000023254, EPlOGLG00000023410, EPlOGLG00000023668, EPlOGLG00000024521, EPlOGLG00000024744, EPlOGLG00000025053, EPlOGLG00000027588, EPlOGLG00000028391, EPlOGLG00000028566, EPlOGLG00000028738, EPlOGLG00000028947, EPlOGLG00000029209, EPlOGLG00000029216, EPlOGLG00000029322, EPlOGLG00000030309, EPlOGLG00000030850, EPlOGLG00000031074, EPlOGLG00000031877, EPlOGLG00000032834, EPlOGLG00000033446, EPlOGLG00000033619, EPlOGLG00000034537,
EPlOGLG00000035036, EPlOGLG00000035337, EPlOGLG00000036469, EPlOGLG00000037669, EPlOGLG00000038001, EPlOGLG00000038250, EPlOGLG00000040455, EPlOGLG00000040729, ORGLA01G0017700, ORGLA01G0023100, ORGLA01G0045300, ORGLA01G0047900, ORGLA01G0060700, ORGLA01G0099000, ORGLA01G0106200, ORGLA01G0112400, ORGLA01G0139000, ORGLA01G0164300, ORGLA01G0178600, ORGLA01G0185900, ORGLA01G0191400, ORGLA01G0196200, ORGLA01G0219000, ORGLA01G0228500, ORGLA01G0241300,
ORGLA01G0260000, ORGLA01G0275600, ORGLA01G0301500, ORGLA01G0308700, ORGLA01G0342700, ORGLA01G0398400, ORGLA02G0023500, ORGLA02G0041500, ORGLA02G0051600, ORGLA02G0053400, ORGLA02G0103400, ORGLA02G0210000, ORGLA02G0226500, ORGLA02G0229500, ORGLA02G0248500, ORGLA02G0287800, ORGLA03G0013800, ORGLA03G0026100, ORGLA03G0030900, ORGLA03G0046600, ORGLA03G0109600, ORGLA03G0124100, ORGLA03G0135900, ORGLA03G0137900, ORGLA03G0144600,
ORGLA03G0243400, ORGLA03G0269900, ORGLA03G0290900, ORGLA03G0301300, ORGLA03G0311900, ORGLA03G0327800, ORGLA03G0357500, ORGLA03G0412700, ORGLA04G0075500, ORGLA04G0122900, ORGLA04G0139100, ORGLA04G0161300, ORGLA04G0171000, ORGLA04G0173200, ORGLA04G0188700, ORGLA04G0196900, ORGLA04G0197700, ORGLA04G0231200, ORGLA04G0239800, ORGLA05G0009500, ORGLA05G0043100, ORGLA05G0059000, ORGLA05G0150200, ORGLA05G0165800, ORGLA05G0219400,
ORGLA05G0223000, ORGLA05G0229600, ORGLA05G0238200, ORGLA05G0240200, ORGLA05G0243900, ORGLA06G0003600, ORGLA06G0027000, ORGLA06G0042800, ORGLA06G0067700, ORGLA06G0144300, ORGLA06G0252800, ORGLA07G0046600, ORGLA07G0096400, ORGLA07G0120800, ORGLA07G0130100, ORGLA07G0163100, ORGLA07G0185000, ORGLA07G0187500, ORGLA07G0212700, ORGLA07G0237700, ORGLA07G0262300, ORGLA08G0026800, ORGLA08G0096000, ORGLA08G0102900, ORGLA08G0137400,
ORGLA08G0153400, ORGLA08G0191100, ORGLA09G0050500, ORGLA09G0065400, ORGLA09G0099800, ORGLA09G0167800, ORGLA10G0049800, ORGLA10G0080300, ORGLA10G0087000, ORGLA10G0100800, ORGLA10G0107300, ORGLA11G0052300, ORGLA11G0068700, ORGLA11G0126900, ORGLA11G0127500, ORGLA11G0141300, ORGLA11G0202100, ORGLA12G0026200, ORGLA12G0061600
